Pathway: MAPK signaling pathway - Sylvia atricapilla (blackcap)
KEGG pathway sati04010
Organism: Sylvia atricapilla (blackcap) (Eukaryotes > Animals > Birds > Passeriformes)
The steps and any description are KEGG's general ones. This genome's genes are matched to them by orthology.
Only part of this genome's gene assignments is listed here.
Class: Environmental Information Processing > Signal transduction

The mitogen-activated protein kinase (MAPK) cascade is a highly conserved module that is involved in various cellular functions, including cell proliferation, differentiation and migration. Mammals express at least four distinctly regulated groups of MAPKs, extracellular signal-related kinases (ERK)-1/2, Jun amino-terminal kinases (JNK1/2/3), p38 proteins (p38alpha/beta/gamma/delta) and ERK5, that are activated by specific MAPKKs: MEK1/2 for ERK1/2, MKK3/6 for the p38, MKK4/7 (JNKK1/2) for the JNKs, and MEK5 for ERK5. Each MAPKK, however, can be activated by more than one MAPKKK, increasing the complexity and diversity of MAPK signalling. Presumably each MAPKKK confers responsiveness to distinct stimuli. For example, activation of ERK1/2 by growth factors depends on the MAPKKK c-Raf, but other MAPKKKs may activate ERK1/2 in response to pro-inflammatory stimuli.

Interactions and regulation (reference wiring, genes placed by orthology):
Key: -> activation, -| inhibition, => induced expression, =| repressed expression, --- binding, -+- dissociation, ..> indirect effect, -/- lost interaction, ... state change.
3',5'-Cyclic AMP -> RAPGEF2; PRKACB
RAPGEF2 -> HRAS group (HRAS, KRAS, NRAS, RRAS2, MRAS)
HRAS group -> BRAF; RAF1
HRAS group is linked to MAP3K1 (relation type not given)
RAF1 phosphorylates MAP2K1 and MAP2K2
MAP2K2 phosphorylates MAPK1
MAPK1 --- LAMTOR3
MAPK1 phosphorylates MAPT, STMN1, 136362574 [PLA2G4]/136362577 [PLA2G4]/136362586 [PLA2G4], MKNK1/MKNK2, RPS6KA3 group (RPS6KA3, RPS6KA2, RPS6KA1, RPS6KA6, 136373347 [RPS6KA]), ELK4 and the complex of MYC + MAX
LAMTOR3 --- MAP2K1; MAP2K2
MAP2K1 phosphorylates MAPK1
RPS6KA3 group phosphorylates ATF4
MKNK1/MKNK2 phosphorylates ATF4
BRAF phosphorylates MAP2K1 and MAP2K2
MAP3K1 phosphorylates CHUK/IKBKB/136374835 [IKBKG], MAP2K4, MAP2K1 and MAP2K2
CHUK/IKBKB/136374835 [IKBKG] ..> NFKB1/NFKB2
MAP2K4 --- MAPK8IP3; CRKL/CRK; ARRB1
MAP2K4 phosphorylates MAPK10/MAPK8/MAPK9
MAPK8IP3 --- MAP3K1
MAPK10/MAPK8/MAPK9 --- MAPK8IP3; CRKL/CRK
MAPK10/MAPK8/MAPK9 phosphorylates JUN/FOS and JUND
MAPK10/MAPK8/MAPK9 -| NFATC1; NFATC3 (phosphorylation)
PRKACB phosphorylates RAP1A/RAP1B
RAP1A/RAP1B -> BRAF
Diacylglycerol -> PRKCA/PRKCB; PRKACB
PRKCA/PRKCB phosphorylates HRAS group and RAF1
CACNA1B group (CACNA1B, CACNA1C, CACNA1D, CACNA1E, CACNA1G, CACNA1H, CACNA1I, CACNA1S, CACNA2D2, CACNA2D3, CACNA2D4, CACNB1, CACNB2, CACNG1, CACNG2, CACNG3, CACNG4, CACNG5) is linked to RASGRF1/RASGRF2 and RASGRP1/RASGRP3 via Calcium cation
RASGRP1/RASGRP3 -> HRAS group
RASGRF1/RASGRF2 -> HRAS group
EGF group (EGF, TGFA, EREG, AREG, FGF1, FGF2, FGF9, FGF20, FGF5, FGF6, FGF3, FGF4, FGF8, FGF7, FGF18, FGF16, FGF22, FGF10, FGF19, FGF23, NGF, BDNF, NTF3, INS, IGF1, IGF2, PDGFA, PDGFB, PDGFD, PDGFC, CSF1, KITLG, VEGFA, PGF, VEGFD, VEGFC, HGF, ANGPT1, ANGPT2, ANGPT4, EFNA2, EFNA1, EFNA3, EFNA5, GDNF, NRTN, ARTN, 136373081 [EFNA]) -> EGFR group (EGFR, ERBB2, ERBB4, FGFR1, FGFR2, FGFR3, FGFR4, NGFR, NTRK1, NTRK2, INSR, IGF1R, PDGFRA, PDGFRB, CSF1R, KIT, FLT3, FLT1, FLT4, KDR, MET, TEK, EPHA2, RET, 136370470 [FLT1])
GNA12/GNG12 -> RASA2
RASA2 -| HRAS group
SOS1/SOS2 --- GRB2
SOS1/SOS2 -> HRAS group
GRB2 --- EGFR group
NF1 -| HRAS group
RASA1/136373395 [RASA1] -| HRAS group
PTPRR group (PTPRR, PTPN5, PTPN7, DUSP3) -| MAPK1 (dephosphorylation)
DUSP1 group (DUSP1, DUSP4, DUSP16, DUSP8, DUSP5, DUSP7, DUSP6, DUSP10) -| MAPK1 (dephosphorylation)
HSPA8 -| MAPK10/MAPK8/MAPK9
PPP3CA group (PPP3CA, PPP3CB, PPP3CC, PPP3R1) dephosphorylates NFATC1 and NFATC3
the complex of SRF + ELK4 => FOS
SRF --- ELK4
RAC1 group (RAC1, CDC42, RAC2, RAC3) -> MAP3K1; PAK2/136373924 [PAK1]/136373881 [PAK2]
PAK2/136373924 [PAK1]/136373881 [PAK2] phosphorylates MAP3K2/MAP3K3/136358095 [MAP3K3]
MAP4K4/136373802 [MAP4K4] phosphorylates MAP3K1
MAP4K3 phosphorylates MAP3K1
MAP3K8 phosphorylates MAP3K14, CHUK/IKBKB/136374835 [IKBKG], MAP2K1 and MAP2K2
MAP3K14 ..> NFKB1/NFKB2
MAP3K14 phosphorylates CHUK/IKBKB/136374835 [IKBKG]
PPM1A -| MAP2K3; MAP2K6; MAP2K4 (dephosphorylation)
MAP2K6 phosphorylates MAPK11 group (MAPK11, MAPK12, MAPK13, MAPK14)
MAPK11 group phosphorylates ATF2, ELK4, MAX, MEF2C, MAPKAPK5, MAPKAPK2/MAPKAPK3, RPS6KA5 and 136373733 [CDC25B]
RPS6KA5 phosphorylates ATF4
MAPKAPK2/MAPKAPK3 phosphorylates HSPB1 and ATF4
MAPKAPK5 phosphorylates HSPB1
MAP2K3 phosphorylates MAPK11 group
MAPK8IP1 --- MAPK10/MAPK8/MAPK9
DUSP4 group (DUSP4, DUSP16, DUSP8, DUSP5, DUSP7, DUSP10) -| MAPK10/MAPK8/MAPK9; MAPK11 group (dephosphorylation)
MECOM -| MAPK10/MAPK8/MAPK9
136372525 [IL1B] -> IL1RAP/136357962 [IL1R1]
IL1RAP/136357962 [IL1R1] -> MYD88
MYD88 -> IRAK4
IRAK4 -> TRAF6 (indirect effect)
TRAF6 --- TAB1
TAB1 -> MAP3K7
MAP3K7 phosphorylates MAP3K14, CHUK/IKBKB/136374835 [IKBKG], MAP2K3, MAP2K6 and NLK
FASLG -> FAS
FAS -> DAXX
DAXX -> MAP3K5
MAP3K5 phosphorylates MAP2K3 and MAP2K6
TGFB2/TGFB3 -> TGFBR2/TGFBR1/136363674 [TGFBR2]
TGFBR2/TGFBR1/136363674 [TGFBR2] -> DAXX
TNFRSF1A is linked to TRADD (relation type not given)
TRADD -> TRAF2
TRADD -> CASP3 (indirect effect)
CASP3 -> STK4/STK3; PAK2/136373924 [PAK1]/136373881 [PAK2]; MAP3K1
TRAF2 -> MAP3K5; MAP3K1; TAB1
AKT3/AKT1/136374919 [AKT] -| MAP3K5; MAP2K4 (phosphorylation)
PTPRR group -| MAPK10/MAPK8/MAPK9; MAPK11 group (dephosphorylation)
GADD45A/GADD45G -> MAP3K4
MAP3K4 -> MAP2K3; MAP2K6 (phosphorylation)
TAB2 --- TRAF6
TAB2 -> MAP3K7
TAOK3/TAOK1 -> MAP2K3; MAP2K6 (phosphorylation)
PPM1B -| MAP3K7 (dephosphorylation)

Genes:
CASP3 (136359997): (RefSeq) caspase-3 [K02187; EC 3.4.22.56]
DAXX (136373097): death-associated protein 6 [K02308]
NFKB1 (136360541): nuclear factor NF-kappa-B p105 subunit [K02580]
NGF (136371719): nerve growth factor, beta [K02582]
NGFR (136375081): (RefSeq) tumor necrosis factor receptor superfamily member 16 [K02583]
PRKCA (136369494): classical protein kinase C alpha type [K02677; EC 2.7.11.13]
HRAS (136362475): GTPase HRas [K02833]
SOS1 (136359762): son of sevenless [K03099]
SOS2 (136362714): son of sevenless [K03099]
TNFRSF1A (136375488): (RefSeq) tumor necrosis factor receptor superfamily member 1A isoform X1 [K03158]
TRADD (136366609): tumor necrosis factor receptor type 1-associated DEATH domain protein [K03171]
TRAF2 (136369649): TNF receptor-associated factor 2 isoform X1 [K03173; EC 2.3.2.27]
TRAF6 (136362483): TNF receptor-associated factor 6 [K03175; EC 2.3.2.27]
NTRK1 (136372874): neurotrophic tyrosine kinase receptor type 1 [K03176; EC 2.7.10.1]
HSPA8 (136370934): heat shock cognate 71 kDa protein [K03283]
PRKACB (136364928): cAMP-dependent protein kinase catalytic subunit beta isoform X1 [K04345; EC 2.7.11.11]
GNA12 (136367913): guanine nucleotide-binding protein subunit alpha-12 [K04346]
GNG12 (136365058): guanine nucleotide-binding protein G(I)/G(S)/G(O) subunit gamma-12 [K04347]
PPP3CA (136360548): serine/threonine-protein phosphatase 2B catalytic subunit [K04348; EC 3.1.3.16]
PPP3CB (136364251): serine/threonine-protein phosphatase 2B catalytic subunit [K04348; EC 3.1.3.16]
PPP3CC (136372628): serine/threonine-protein phosphatase 2B catalytic subunit [K04348; EC 3.1.3.16]
RASGRF1 (136366870): Ras-specific guanine nucleotide-releasing factor 1 [K04349]
RASGRP1 (136362681): RAS guanyl-releasing protein 1 [K04350]
136373395: Ras GTPase-activating protein 1 [K04352]
RASA1 (136374131): Ras GTPase-activating protein 1 [K04352]
RAP1A (136371649): Ras-related protein Rap-1A [K04353]
BDNF (136362193): brain-derived neurotrophic factor [K04355]
NTF3 (136361566): neurotrophin 3 [K04356]
EGF (136360503): epidermal growth factor [K04357]
FGF9 (136357629): fibroblast growth factor [K04358]
FGF20 (136359867): fibroblast growth factor [K04358]
FGF5 (136360725): fibroblast growth factor [K04358]
FGF6 (136360929): fibroblast growth factor [K04358]
FGF3 (136363137): fibroblast growth factor [K04358]
FGF4 (136363138): fibroblast growth factor [K04358]
FGF8 (136364090): fibroblast growth factor [K04358]
FGF7 (136367048): fibroblast growth factor [K04358]
FGF18 (136367333): fibroblast growth factor [K04358]
FGF16 (136370486): fibroblast growth factor [K04358]
FGF22 (136371884): fibroblast growth factor [K04358]
FGF10 (136374516): fibroblast growth factor [K04358]
PDGFA (136367877): platelet-derived growth factor subunit A [K04359]
NTRK2 (136374631): neurotrophic tyrosine kinase receptor type 2 [K04360; EC 2.7.10.1]
EGFR (136363444): epidermal growth factor receptor [K04361; EC 2.7.10.1]
FGFR1 (136372585): (RefSeq) fibroblast growth factor receptor 1 isoform X1 [K04362; EC 2.7.10.1]
PDGFRA (136360061): (RefSeq) platelet-derived growth factor receptor alpha [K04363; EC 2.7.10.1]
GRB2 (136369263): growth factor receptor-bound protein 2 [K04364]
BRAF (136361658): B-Raf proto-oncogene serine/threonine-protein kinase [K04365; EC 2.7.11.1]
RAF1 (136366092): RAF proto-oncogene serine/threonine-protein kinase isoform X1 [K04366; EC 2.7.11.1]
MAP2K1 (136366905): dual specificity mitogen-activated protein kinase kinase 1 [K04368; EC 2.7.12.2]
MAP2K2 (136371752): dual specificity mitogen-activated protein kinase kinase 2 [K04369; EC 2.7.12.2]
LAMTOR3 (136360553): ragulator complex protein LAMTOR3 [K04370]
MAPK1 (136368917): mitogen-activated protein kinase 1 [K04371; EC 2.7.11.24]
MKNK1 (136364824): MAP kinase interacting serine/threonine kinase [K04372; EC 2.7.11.1]
MKNK2 (136372037): MAP kinase interacting serine/threonine kinase [K04372; EC 2.7.11.1]
RPS6KA3 (136358100): ribosomal protein S6 kinase alpha-1/2/3/6 [K04373; EC 2.7.11.1]
RPS6KA2 (136359313): ribosomal protein S6 kinase alpha-1/2/3/6 [K04373; EC 2.7.11.1]
RPS6KA1 (136371358): ribosomal protein S6 kinase alpha-1/2/3/6 [K04373; EC 2.7.11.1]
136373347: ribosomal protein S6 kinase alpha-1/2/3/6 [K04373; EC 2.7.11.1]
RPS6KA6 (136374139): ribosomal protein S6 kinase alpha-1/2/3/6 [K04373; EC 2.7.11.1]
ATF4 (136361837): cyclic AMP-dependent transcription factor ATF-4 [K04374]
ELK4 (136371490): ETS domain-containing protein Elk-4 [K04376]
MYC (136371780): Myc proto-oncogene protein [K04377]
SRF (136359769): serum response factor [K04378]
FOS (136363007): proto-oncogene protein c-fos [K04379]
MAPT (136372310): microtubule-associated protein tau [K04380]
STMN1 (136371415): stathmin 1 [K04381]
136357962: interleukin-1 receptor type 1-like isoform X1 [K04386]
TGFBR2 (136361952): TGF-beta receptor type-2 [K04388; EC 2.7.11.30]
136363674: TGF-beta receptor type-2 [K04388; EC 2.7.11.30]
FASLG (136365216): (RefSeq) tumor necrosis factor ligand superfamily member 6 [K04389]
FAS (136364190): (RefSeq) tumor necrosis factor receptor superfamily member 6 [K04390]
RAC1 (136367855): Ras-related C3 botulinum toxin substrate 1 [K04392]
CDC42 (136370778): cell division control protein 42 [K04393]
GADD45A (136365059): growth arrest and DNA-damage-inducible protein [K04402]
GADD45G (136373535): growth arrest and DNA-damage-inducible protein [K04402]
TAB1 (136361845): TAK1-binding protein 1 [K04403]
TAB2 (136359217): TAK1-binding protein 2 [K04404]
MAP4K3 (136359767): mitogen-activated protein kinase kinase kinase kinase 3 [K04406; EC 2.7.11.1]
MAP4K4 (136357957): mitogen-activated protein kinase kinase kinase kinase 4 [K04407; EC 2.7.11.1]
136373802: mitogen-activated protein kinase kinase kinase kinase 4 [K04407; EC 2.7.11.1]
136373924: serine/threonine-protein kinase PAK 3-like [K04409; EC 2.7.11.1]
PAK2 (136365575): serine/threonine-protein kinase PAK 2 [K04410; EC 2.7.11.1]
136373881: serine/threonine-protein kinase PAK 2-like [K04410; EC 2.7.11.1]
STK4 (136368419): serine/threonine kinase 4 [K04411]
STK3 (136370565): serine/threonine kinase 3 [K04412]
MAP3K8 (136359168): mitogen-activated protein kinase kinase kinase 8 [K04415; EC 2.7.11.25]
MAP3K1 (136374098): mitogen-activated protein kinase kinase kinase 1 [K04416; EC 2.7.11.25]
MAP3K9 (136362619): mitogen-activated protein kinase kinase kinase 9 [K04417; EC 2.7.11.25]
MAP3K2 (136363630): mitogen-activated protein kinase kinase kinase 2 [K04420; EC 2.7.11.25]
136358095: mitogen-activated protein kinase kinase kinase 3 [K04421; EC 2.7.11.25]
MAP3K3 (136372313): mitogen-activated protein kinase kinase kinase 3 [K04421; EC 2.7.11.25]
MAP3K13 (136365592): mitogen-activated protein kinase kinase kinase 13 [K04422; EC 2.7.11.25]
MAP3K20 (136363503): sterile alpha motif and leucine zipper containing kinase AZK [K04424; EC 2.7.11.25]
MAP3K5 (136359196): mitogen-activated protein kinase kinase kinase 5 [K04426; EC 2.7.11.25]
MAP3K7 (136358952): mitogen-activated protein kinase kinase kinase 7 isoform X1 [K04427; EC 2.7.11.25]
MAP3K4 (136359321): mitogen-activated protein kinase kinase kinase 4 [K04428; EC 2.7.11.25]
TAOK3 (136368879): thousand and one amino acid protein kinase [K04429; EC 2.7.11.1]
TAOK1 (136370132): thousand and one amino acid protein kinase [K04429; EC 2.7.11.1]
MAP2K4 (136369358): mitogen-activated protein kinase kinase 4 [K04430; EC 2.7.12.2]
MAP2K3 (136367943): mitogen-activated protein kinase kinase 3 [K04432; EC 2.7.12.2]
MAP2K6 (136369469): mitogen-activated protein kinase kinase 6 [K04433; EC 2.7.12.2]
MAPK8IP1 (136362539): mitogen-activated protein kinase 8 interacting protein 1 [K04434]
MAPK8IP3 (136368242): mitogen-activated protein kinase 8 interacting protein 3 [K04436]
CRKL (136368802): C-crk adapter molecule crk [K04438]
CRK (136370074): C-crk adapter molecule crk [K04438]
ARRB1 (136375242): beta-arrestin [K04439]
MAPK10 (136360685): mitogen-activated protein kinase 10 isoform X1 [K04440; EC 2.7.11.24]
MAPK8 (136364206): mitogen-activated protein kinase 8 isoform X1 [K04440; EC 2.7.11.24]
MAPK9 (136367465): mitogen-activated protein kinase 9 isoform X1 [K04440; EC 2.7.11.24]
MAPK11 (136360983): p38 MAP kinase [K04441; EC 2.7.11.24]
MAPK12 (136361257): p38 MAP kinase [K04441; EC 2.7.11.24]
MAPK13 (136371636): p38 MAP kinase [K04441; EC 2.7.11.24]
MAPK14 (136371637): p38 MAP kinase [K04441; EC 2.7.11.24]
MAPKAPK5 (136369020): mitogen-activated protein kinase-activated protein kinase 5 [K04442; EC 2.7.11.1]
MAPKAPK2 (136371735): mitogen-activated protein kinase-activated protein kinase 2 [K04443; EC 2.7.11.1]
MAPKAPK3 (136366068): mitogen-activated protein kinase-activated protein kinase 3 [K04444; EC 2.7.11.1]
RPS6KA5 (136362936): ribosomal protein S6 kinase alpha-5 [K04445; EC 2.7.11.1]
NFATC1 (136364080): nuclear factor of activated T-cells, cytoplasmic 1 [K04446]
JUN (136365098): transcription factor AP-1 [K04448]
JUND (136371979): transcription factor jun-D [K04449]
ATF2 (136363487): cyclic AMP-dependent transcription factor ATF-2 [K04450]
MAX (136362312): Max protein [K04453]
MEF2C (136373807): MADS-box transcription enhancer factor 2C [K04454]
HSPB1 (136370032): heat shock protein beta-1 [K04455]
AKT3 (136359382): RAC-gamma serine/threonine-protein kinase [K04456; EC 2.7.11.1]
AKT1 (136362823): RAC-alpha serine/threonine-protein kinase isoform X1 [K04456; EC 2.7.11.1]
136374919: RAC serine/threonine-protein kinase [K04456; EC 2.7.11.1]
PPM1A (136362783): protein phosphatase 1A [K04457; EC 3.1.3.16]
PTPRR (136361335): receptor-type tyrosine-protein phosphatase R [K04458; EC 3.1.3.48]
DUSP4 (136360474): dual specificity protein phosphatase [K04459; EC 3.1.3.16, 3.1.3.48]
DUSP16 (136361477): dual specificity protein phosphatase [K04459; EC 3.1.3.16, 3.1.3.48]
DUSP8 (136362423): dual specificity protein phosphatase [K04459; EC 3.1.3.16, 3.1.3.48]
DUSP5 (136364039): dual specificity protein phosphatase [K04459; EC 3.1.3.16, 3.1.3.48]
DUSP7 (136366024): dual specificity protein phosphatase [K04459; EC 3.1.3.16, 3.1.3.48]
PPM1B (136359447): protein phosphatase 1B [K04461; EC 3.1.3.16]
MECOM (136365347): [histone H3]-lysine9 N-methyltransferase (ecotropic virus integration site 1 protein) [K04462; EC 2.1.1.367]
MAP2K5 (136366821): mitogen-activated protein kinase kinase 5 [K04463; EC 2.7.12.2]
NR4A1 (136372742): nuclear receptor subfamily 4 group A member 1 [K04465]
MAP3K14 (136372238): mitogen-activated protein kinase kinase kinase 14 [K04466; EC 2.7.11.25]
CHUK (136364390): inhibitor of nuclear factor kappa-B kinase subunit alpha [K04467; EC 2.7.11.10]
NLK (136370257): nemo like kinase [K04468; EC 2.7.11.24]
NFKB2 (136364224): nuclear factor of kappa light polypeptide gene enhancer in B-cells 2 [K04469]
136372525: interleukin 1 beta [K04519]
INS (136363178): insulin [K04526]
INSR (136371925): (RefSeq) insulin receptor [K04527; EC 2.7.10.1]
TGFBR1 (136363940): TGF-beta receptor type-1 [K04674; EC 2.7.11.30]
IL1RAP (136365478): interleukin 1 receptor accessory protein [K04723]
MYD88 (136358106): myeloid differentiation primary response protein MyD88 [K04729]
IRAK4 (136361266): interleukin-1 receptor-associated kinase 4 [K04733; EC 2.7.11.1]
CACNA1B (136369590): voltage-dependent calcium channel N type alpha-1B [K04849]
CACNA1C (136361465): voltage-dependent calcium channel L type alpha-1C [K04850]
CACNA1D (136365985): voltage-dependent calcium channel L type alpha-1D [K04851]
CACNA1E (136364735): voltage-dependent calcium channel R type alpha-1E [K04852]
CACNA1G (136369223): voltage-dependent calcium channel T type alpha-1G [K04854]
CACNA1H (136367997): voltage-dependent calcium channel T type alpha-1H [K04855]
CACNA1I (136361858): voltage-dependent calcium channel T type alpha-1I [K04856]
CACNA1S (136371628): voltage-dependent calcium channel L type alpha-1S [K04857]
CACNA2D2 (136366059): voltage-dependent calcium channel alpha-2/delta-2 [K04859]
CACNA2D3 (136365981): voltage-dependent calcium channel alpha-2/delta-3 [K04860]
CACNA2D4 (136361951): voltage-dependent calcium channel alpha-2/delta-4 [K04861]
CACNB1 (136372280): voltage-dependent calcium channel beta-1 [K04862]
CACNB2 (136359644): voltage-dependent calcium channel beta-2 [K04863]
CACNG1 (136369501): voltage-dependent calcium channel gamma-1 [K04866]
CACNG2 (136361924): voltage-dependent calcium channel gamma-2 [K04867]
CACNG3 (136368021): voltage-dependent calcium channel gamma-3 [K04868]
CACNG4 (136369499): voltage-dependent calcium channel gamma-4 [K04869]
CACNG5 (136369500): voltage-dependent calcium channel gamma-5 [K04870]
ERBB2 (136372356): (RefSeq) receptor tyrosine-protein kinase erbB-2 [K05083; EC 2.7.10.1]
ERBB4 (136363312): receptor tyrosine-protein kinase erbB-4 [K05085; EC 2.7.10.1]
IGF1R (136366952): insulin-like growth factor 1 receptor [K05087; EC 2.7.10.1]
PDGFRB (136367489): (RefSeq) platelet-derived growth factor receptor beta [K05089; EC 2.7.10.1]
CSF1R (136367488): (RefSeq) macrophage colony-stimulating factor 1 receptor [K05090; EC 2.7.10.1]
KIT (136360060): (RefSeq) mast\/stem cell growth factor receptor Kit [K05091; EC 2.7.10.1]
FLT3 (136357657): (RefSeq) receptor-type tyrosine-protein kinase FLT3 [K05092; EC 2.7.10.1]
FGFR2 (136363977): (RefSeq) LOW QUALITY PROTEIN: fibroblast growth factor receptor 2 [K05093; EC 2.7.10.1]
FGFR3 (136360259): (RefSeq) fibroblast growth factor receptor 3 isoform X1 [K05094; EC 2.7.10.1]
FGFR4 (136367570): (RefSeq) fibroblast growth factor receptor 4 isoform X1 [K05095; EC 2.7.10.1]
FLT1 (136357658): FMS-like tyrosine kinase 1 [K05096; EC 2.7.10.1]
136370470: FMS-like tyrosine kinase 1 [K05096; EC 2.7.10.1]
FLT4 (136367482): FMS-like tyrosine kinase 4 [K05097; EC 2.7.10.1]
KDR (136360059): (RefSeq) vascular endothelial growth factor receptor 2 [K05098; EC 2.7.10.1]
MET (136361227): proto-oncogene tyrosine-protein kinase Met [K05099; EC 2.7.10.1]
EPHA2 (136370828): Eph receptor A2 [K05103; EC 2.7.10.1]
TEK (136373840): (RefSeq) angiopoietin-1 receptor isoform X1 [K05121; EC 2.7.10.1]
RET (136364304): proto-oncogene tyrosine-protein kinase Ret [K05126; EC 2.7.10.1]
VEGFA (136359388): vascular endothelial growth factor A [K05448]
VEGFD (136358071): vascular endothelial growth factor C/D [K05449]
VEGFC (136360371): vascular endothelial growth factor C/D [K05449]
PDGFD (136357582): platelet derived growth factor C/D [K05450]
PDGFC (136360429): platelet derived growth factor C/D [K05450]
GDNF (136373645): glial cell derived neurotrophic factor [K05452]
CSF1 (136371445): macrophage colony-stimulating factor 1 [K05453]
IGF1 (136361787): insulin-like growth factor 1 [K05459]
HGF (136361067): hepatocyte growth factor [K05460]
KITLG (136361387): KIT ligand [K05461]
EFNA2 (136371826): ephrin-A [K05462]
EFNA1 (136373079): ephrin-A [K05462]
EFNA3 (136373080): ephrin-A [K05462]
136373081: ephrin-A [K05462]
EFNA5 (136374107): ephrin-A [K05462]
ANGPT1 (136371042): angiopoietin 1 [K05465]
ANGPT2 (136358835): angiopoietin 2 [K05466]
ANGPT4 (136368511): angiopoietin 4 [K05467]
136373733: M-phase inducer phosphatase 2 [K05866; EC 3.1.3.48]
PPP3R1 (136359655): serine/threonine-protein phosphatase 2B regulatory subunit [K06268]
IKBKB (136372638): inhibitor of nuclear factor kappa-B kinase subunit beta [K07209; EC 2.7.11.10]
136374835: inhibitor of nuclear factor kappa-B kinase subunit gamma [K07210]
KRAS (136361624): GTPase KRas isoform X1 [K07827]
NRAS (136371498): GTPase NRas [K07828]
RRAS2 (136362360): ras-related protein R-Ras2 [K07830]
MRAS (136363636): ras-related protein M-Ras [K07831]
RAP1B (136361331): Ras-related protein Rap-1B [K07836]
RAC2 (136361914): Ras-related C3 botulinum toxin substrate 2 [K07860]
RAC3 (136369423): Ras-related C3 botulinum toxin substrate 3 [K07861]
RAPGEF2 (136360420): Rap guanine nucleotide exchange factor 2 [K08018]
NF1 (136370252): neurofibromin 1 [K08052]
RASA2 (136365664): Ras GTPase-activating protein 2 [K08053]
TGFA (136372446): transforming growth factor, alpha [K08774]
AREG (136360744): amphiregulin [K09782]
EREG (136360736): epiregulin [K09784]
RASGRF2 (136374553): Ras-specific guanine nucleotide-releasing factor 2 [K12326]
RASGRP3 (136359338): RAS guanyl-releasing protein 3 [K12362]
TGFB2 (136359517): transforming growth factor beta-2 [K13376]
TGFB3 (136362993): transforming growth factor beta-3 [K13377]
IGF2 (136362417): insulin-like growth factor 2 [K13769]
136362574: cytosolic phospholipase A2 beta-like [K16342; EC 3.1.1.4]
136362577: cytosolic phospholipase A2 epsilon-like [K16342; EC 3.1.1.4]
136362586: cytosolic phospholipase A2 epsilon-like [K16342; EC 3.1.1.4]
PGF (136363004): placenta growth factor [K16859]
NFATC3 (136366626): nuclear factor of activated T-cells, cytoplasmic 3 [K17333]
PDGFB (136361833): platelet-derived growth factor subunit B [K17386]
MAP3K21 (136359257): mitogen-activated protein kinase kinase kinase MLK4 [K17534; EC 2.7.11.25]
DUSP3 (136372269): dual specificity protein phosphatase 3 [K17614; EC 3.1.3.16, 3.1.3.48]
PTPN5 (136362409): tyrosine-protein phosphatase non-receptor type 5 [K18018; EC 3.1.3.48]
PTPN7 (136371515): tyrosine-protein phosphatase non-receptor type 7 [K18019; EC 3.1.3.48]
FGF1 (136367652): fibroblast growth factor 1 [K18496]
FGF2 (136360846): fibroblast growth factor 2 [K18497]
PRKCB (136368019): classical protein kinase C beta type [K19662; EC 2.7.11.13]
DUSP10 (136359531): dual specificity protein phosphatase 10 [K20216; EC 3.1.3.16, 3.1.3.48]
DUSP1 (136367616): dual specificity protein phosphatase 1 [K21278; EC 3.1.3.16, 3.1.3.48]
DUSP6 (136361388): dual specificity protein phosphatase 6 [K21946; EC 3.1.3.16, 3.1.3.48]
FGF23 (136360930): fibroblast growth factor 23 [K22428]
FGF19 (136363139): fibroblast growth factor 19 [K22603]
NRTN (136371840): neurturin [K25414]
ARTN (136364892): artemin [K25415]
